Acetyl-CoA biosynthesis in Enterovibrio norvegicus FF-454

Class: Metabolic intermediate biosynthesis. Proteins placed by automatic annotation (unreviewed entries).

Sub-pathway: acetyl-CoA from acetate
Step 1 of 2: acetate kinase (EC 2.7.2.1). Genes: ackA (A1OK_04160, A0A1E5BZD7), ackA (A1OK_07050, A0A1E5CCW1)
  acetate + ATP = acetyl phosphate + ADP [RHEA:11352]
Step 2 of 2: phosphate acetyltransferase (EC 2.3.1.8). Genes: A1OK_07045 (A0A1E5CCV4)
  acetyl-CoA + phosphate = acetyl phosphate + CoA [RHEA:19521]
